Organism: Zea mays
Source: MapMan bin assignment (MapMan store resource 537)

Aminotransferase (5):
- LOC100193705 (Alanine aminotransferase 2 mitochondrial)
- LOC100279149 (alanine aminotransferase10)
- LOC100280822 (alanine aminotransferase 2)
- LOC100282849 (uncharacterized LOC100282849)
- LOC100384793 (alanine aminotransferase 2)

MapMan bin: Amino acid metabolism > pyruvate group amino acid biosynthesis > alanine
Identifier: 4.3.1
Parent bin: Amino acid metabolism > pyruvate group amino acid biosynthesis
Child terms with annotated genes: Amino acid metabolism > pyruvate group amino acid biosynthesis > alanine > alanine aminotransferase (5)
